A KEGG organism pathway
Organism: Paenibacillus larvae (Prokaryotes > Bacteria > Bacilli > Paenibacillus)
Genes are placed on KEGG's reference pathway by orthology. The organism may not use every step.

[Reactions]
UDP-N-acetyl-alpha-D-glucosamine => UDP-N-acetyl-3-(1-carboxyvinyl)-D-glucosamine. Phosphoenolpyruvate + UDP-N-acetyl-alpha-D-glucosamine <=> UDP-N-acetyl-3-(1-carboxyvinyl)-D-glucosamine + Orthophosphate (R00660, EC 2.5.1.7). Catalysed by UDP-N-acetylglucosamine 1-carboxyvinyltransferase: murA1 (ERIC2_c00690), murA (ERIC2_c24630), murA2 (ERIC2_c38980).
UDP-N-acetyl-3-(1-carboxyvinyl)-D-glucosamine => UDP-N-acetylmuramate. UDP-N-acetylmuramate + NAD+ <=> UDP-N-acetyl-3-(1-carboxyvinyl)-D-glucosamine + NADH + H+ (R03191, EC 1.3.1.98). Catalysed by UDP-N-acetylmuramate dehydrogenase: murB1 (ERIC2_c16690), murB2 (ERIC2_c24640).
UDP-N-acetylmuramate => UDP-N-acetylmuramoyl-L-alanine. ATP + UDP-N-acetylmuramate + L-Alanine <=> ADP + Orthophosphate + UDP-N-acetylmuramoyl-L-alanine (R03193, EC 6.3.2.8). Catalysed by UDP-N-acetylmuramate--alanine ligase: murC (ERIC2_c28360).
UDP-N-acetylmuramoyl-L-alanine => UDP-N-acetylmuramoyl-L-alanyl-D-glutamate. ATP + UDP-N-acetylmuramoyl-L-alanine + D-Glutamate <=> ADP + Orthophosphate + UDP-N-acetylmuramoyl-L-alanyl-D-glutamate (R02783, EC 6.3.2.9). Catalysed by UDP-N-acetylmuramoylalanine--D-glutamate ligase: murD (ERIC2_c24670).
UDP-N-acetylmuramoyl-L-alanyl-gamma-D-glutamyl-L-lysine + D-Alanyl-D-alanine => UDPMurNAc(oyl-L-Ala-D-gamma-Glu-L-Lys-D-Ala-D-Ala). ATP + UDP-N-acetylmuramoyl-L-alanyl-gamma-D-glutamyl-L-lysine + D-Alanyl-D-alanine <=> ADP + Orthophosphate + UDPMurNAc(oyl-L-Ala-D-gamma-Glu-L-Lys-D-Ala-D-Ala) (R04573, EC 6.3.2.10). Catalysed by UDP-N-acetylmuramoyl-tripeptide--D-alanyl-D-alanine ligase: murF (ERIC2_c24690).
UDPMurNAc(oyl-L-Ala-D-gamma-Glu-L-Lys-D-Ala-D-Ala) + di-trans,poly-cis-Undecaprenyl phosphate => MurAc(oyl-L-Ala-D-gamma-Glu-L-Lys-D-Ala-D-Ala)-diphospho-undecaprenol. UDPMurNAc(oyl-L-Ala-D-gamma-Glu-L-Lys-D-Ala-D-Ala) + di-trans,poly-cis-Undecaprenyl phosphate <=> UMP + MurAc(oyl-L-Ala-D-gamma-Glu-L-Lys-D-Ala-D-Ala)-diphospho-undecaprenol (R05629, EC 2.7.8.13). Catalysed by phospho-N-acetylmuramoyl-pentapeptide-transferase: mraY (ERIC2_c24680).
MurAc(oyl-L-Ala-D-gamma-Glu-L-Lys-D-Ala-D-Ala)-diphospho-undecaprenol => Undecaprenyl-diphospho-N-acetylmuramoyl-(N-acetylglucosamine)-L-alanyl-gamma-D-glutamyl-L-lysyl-D-alanyl-D-alanine. MurAc(oyl-L-Ala-D-gamma-Glu-L-Lys-D-Ala-D-Ala)-diphospho-undecaprenol + UDP-N-acetyl-alpha-D-glucosamine <=> Undecaprenyl-diphospho-N-acetylmuramoyl-(N-acetylglucosamine)-L-alanyl-gamma-D-glutamyl-L-lysyl-D-alanyl-D-alanine + UDP (R05662, EC 2.4.1.227). Catalysed by UDP-N-acetylglucosamine--N-acetylmuramyl-(pentapeptide) pyrophosphoryl-undecaprenol N-acetylglucosamine transferase: murG (ERIC2_c24650).
Undecaprenyl-diphospho-N-acetylmuramoyl-(N-acetylglucosamine)-L-alanyl-D-isoglutaminyl-L-lysyl-D-alanyl-D-alanine => Undecaprenyl-diphospho-N-acetylmuramoyl-(N-acetylglucosamine)-L-alanyl-D-isoglutaminyl-L-lysyl-(glycyl)-D-alanyl-D-alanine. Glycyl-tRNA(Gly) + Undecaprenyl-diphospho-N-acetylmuramoyl-(N-acetylglucosamine)-L-alanyl-D-isoglutaminyl-L-lysyl-D-alanyl-D-alanine <=> tRNA(Gly) + Undecaprenyl-diphospho-N-acetylmuramoyl-(N-acetylglucosamine)-L-alanyl-D-isoglutaminyl-L-lysyl-(glycyl)-D-alanyl-D-alanine (R08776, EC 2.3.2.16). Catalysed by peptidoglycan pentaglycine glycine transferase (the first glycine): femX (ERIC2_c17540).
UDP-N-acetylmuramoyl-L-alanyl-D-glutamate => UDP-N-acetylmuramoyl-L-alanyl-gamma-D-glutamyl-meso-2,6-diaminopimelate. ATP + UDP-N-acetylmuramoyl-L-alanyl-D-glutamate + meso-2,6-Diaminoheptanedioate <=> ADP + Orthophosphate + UDP-N-acetylmuramoyl-L-alanyl-gamma-D-glutamyl-meso-2,6-diaminopimelate (R02788, EC 6.3.2.13). Catalysed by UDP-N-acetylmuramoyl-L-alanyl-D-glutamate--2,6-diaminopimelate ligase: murE1 (ERIC2_c17530), murE2 (ERIC2_c24700).
UDP-N-acetylmuramoyl-L-alanyl-gamma-D-glutamyl-meso-2,6-diaminopimelate + D-Alanyl-D-alanine => UDP-N-acetylmuramoyl-L-alanyl-D-glutamyl-6-carboxy-L-lysyl-D-alanyl-D-alanine. ATP + UDP-N-acetylmuramoyl-L-alanyl-gamma-D-glutamyl-meso-2,6-diaminopimelate + D-Alanyl-D-alanine <=> ADP + Orthophosphate + UDP-N-acetylmuramoyl-L-alanyl-D-glutamyl-6-carboxy-L-lysyl-D-alanyl-D-alanine (R04617, EC 6.3.2.10). Catalysed by UDP-N-acetylmuramoyl-tripeptide--D-alanyl-D-alanine ligase: murF.
UDP-N-acetylmuramoyl-L-alanyl-D-glutamyl-6-carboxy-L-lysyl-D-alanyl-D-alanine + di-trans,poly-cis-Undecaprenyl phosphate => Undecaprenyl-diphospho-N-acetylmuramoyl-L-alanyl-D-glutamyl-meso-2,6-diaminopimeloyl-D-alanyl-D-alanine. UDP-N-acetylmuramoyl-L-alanyl-D-glutamyl-6-carboxy-L-lysyl-D-alanyl-D-alanine + di-trans,poly-cis-Undecaprenyl phosphate <=> UMP + Undecaprenyl-diphospho-N-acetylmuramoyl-L-alanyl-D-glutamyl-meso-2,6-diaminopimeloyl-D-alanyl-D-alanine (R05630, EC 2.7.8.13). Catalysed by phospho-N-acetylmuramoyl-pentapeptide-transferase: mraY.
Undecaprenyl-diphospho-N-acetylmuramoyl-L-alanyl-D-glutamyl-meso-2,6-diaminopimeloyl-D-alanyl-D-alanine => Undecaprenyl-diphospho-N-acetylmuramoyl-(N-acetylglucosamine)-L-alanyl-D-glutamyl-meso-2,6-diaminopimeloyl-D-alanyl-D-alanine. Undecaprenyl-diphospho-N-acetylmuramoyl-L-alanyl-D-glutamyl-meso-2,6-diaminopimeloyl-D-alanyl-D-alanine + UDP-N-acetyl-alpha-D-glucosamine <=> Undecaprenyl-diphospho-N-acetylmuramoyl-(N-acetylglucosamine)-L-alanyl-D-glutamyl-meso-2,6-diaminopimeloyl-D-alanyl-D-alanine + UDP (R05032, EC 2.4.1.227). Catalysed by UDP-N-acetylglucosamine--N-acetylmuramyl-(pentapeptide) pyrophosphoryl-undecaprenol N-acetylglucosamine transferase: murG.
UDP-N-acetyl-3-(1-carboxyvinyl)-D-glucosamine => UDP-N-acetylmuramate. UDP-N-acetylmuramate + NADP+ <=> UDP-N-acetyl-3-(1-carboxyvinyl)-D-glucosamine + NADPH + H+ (R03192, EC 1.3.1.98). Catalysed by UDP-N-acetylmuramate dehydrogenase: murB1, murB2.
D-Alanine <=> D-Alanyl-D-alanine. ATP + 2 D-Alanine <=> ADP + Orthophosphate + D-Alanyl-D-alanine (R01150, EC 6.3.2.4). Catalysed by D-alanine-D-alanine ligase: ddl (ERIC2_c07740).
di-trans,poly-cis-Undecaprenol => di-trans,poly-cis-Undecaprenyl phosphate. ATP + di-trans,poly-cis-Undecaprenol <=> ADP + di-trans,poly-cis-Undecaprenyl phosphate (R05626, EC 2.7.1.66). Catalysed by undecaprenol kinase: ERIC2_c25180.
trans,trans-Farnesyl diphosphate => di-trans,poly-cis-Undecaprenyl diphosphate. trans,trans-Farnesyl diphosphate + 8 Isopentenyl diphosphate <=> di-trans,poly-cis-Undecaprenyl diphosphate + 8 Diphosphate (R06447, EC 2.5.1.31). Catalysed by undecaprenyl diphosphate synthase: uppS (ERIC2_c21320).
di-trans,poly-cis-Undecaprenyl diphosphate => di-trans,poly-cis-Undecaprenyl phosphate. di-trans,poly-cis-Undecaprenyl diphosphate + H2O <=> di-trans,poly-cis-Undecaprenyl phosphate + Orthophosphate (R05627, EC 3.6.1.27). Catalysed by undecaprenyl-diphosphatase: uppP (ERIC2_c07030); undecaprenyl-diphosphatase: bcrC (ERIC2_c06260).

[Other genes on the map]
pbpF2 (ERIC2_c26190): penicillin-binding protein 1F [K12555; EC 2.4.99.28, 3.4.16.4]
pbpG (ERIC2_c39080): penicillin-binding protein 2D [K21464; EC 2.4.99.28, 3.4.16.4]
ftsW (ERIC2_c22950): putative cell division protein FtsW [K03588; EC 2.4.99.28]
spoVE2 (ERIC2_c24660): stage V sporulation protein E [K03588; EC 2.4.99.28]
spoVE1 (ERIC2_c17630): stage V sporulation protein E [K05837; EC 2.4.99.28]
ERIC2_c28240: cell cycle protein, FtsW/RodA/SpoVE family [K05837; EC 2.4.99.28]
ERIC2_c33820: cell cycle protein, FtsW/RodA/SpoVE family [K05837; EC 2.4.99.28]
pbpB (ERIC2_c24720): penicillin-binding protein 2B [K08724]
spoVD (ERIC2_c24710): stage V sporulation protein [K08384]
(sporulation-specific: penicillin-binding protein)
dacA (ERIC2_c00130): D-alanyl-D-alanine carboxypeptidase DacA [K07258; EC 3.4.16.4]
dacF (ERIC2_c12800): D-alanyl-D-alanine carboxypeptidase DacF [K07258; EC 3.4.16.4]
dacB (ERIC2_c13110): D-alanyl-D-alanine carboxypeptidase DacB [K07258; EC 3.4.16.4]
ERIC2_c36940: D-alanyl-D-alanine carboxypeptidase lipoprotein-like protein [K07260; EC 3.4.17.14]
pbpF1 (ERIC2_c02820): penicillin-binding protein 1F [K04478; EC 2.4.99.28]
pbpA (ERIC2_c23030): penicillin-binding protein 1A [K03693]
ERIC2_c35300: hypothetical protein

This pathway is Peptidoglycan biosynthesis - Paenibacillus larvae.
KEGG pathway plv00550
Class: Metabolism > Glycan biosynthesis and metabolism
